Protein homeostasis > ubiquitin-proteasome system > N-degron pathways > Pro/N-degron pathway > GID ubiquitination complex > component GID9
Hordeum vulgare, MapMan bin assignment (PLAZA 5.0)

Identifier: 19.2.1.3.1.9
Parent bin: Protein homeostasis > ubiquitin-proteasome system > N-degron pathways > Pro/N-degron pathway > GID ubiquitination complex

Genes assigned to this bin (1):
- Horvu_MOREX_1H01G154700
